L-arginine biosynthesis in Streptosporangium canum

Class: Amino-acid biosynthesis. Proteins placed by automatic annotation (unreviewed entries).

Sub-pathway: N(2)-acetyl-L-ornithine from L-glutamate
Step 1 of 4: amino-acid N-acetyltransferase (EC 2.3.1.1); glutamate N-acetyltransferase (EC 2.3.1.35). Genes: argJ (SAMN05216275_105428, A0A1I3MAY6)
  L-glutamate + acetyl-CoA = N-acetyl-L-glutamate + CoA + H(+) [RHEA:24292]
  N(2)-acetyl-L-ornithine + L-glutamate = N-acetyl-L-glutamate + L-ornithine [RHEA:15349]
Step 2 of 4: acetylglutamate kinase (EC 2.7.2.8). Genes: argB (SAMN05216275_105429, A0A1I3MB94)
  N-acetyl-L-glutamate + ATP = N-acetyl-L-glutamyl 5-phosphate + ADP [RHEA:14629]
Step 3 of 4: N-acetyl-gamma-glutamyl-phosphate reductase (EC 1.2.1.38). Genes: argC (SAMN05216275_105427, A0A1I3MBP5)
  N-acetyl-L-glutamate 5-semialdehyde + phosphate + NADP(+) = N-acetyl-L-glutamyl 5-phosphate + NADPH + H(+) [RHEA:21588]
Step 4 of 4: acetylornithine transaminase (EC 2.6.1.11). Genes: argD (SAMN05216275_105430, A0A1I3MC55)
  N(2)-acetyl-L-ornithine + 2-oxoglutarate = N-acetyl-L-glutamate 5-semialdehyde + L-glutamate [RHEA:18049]

Sub-pathway: carbamoyl phosphate from bicarbonate
Step 1 of 1: carbamoyl-phosphate synthase (glutamine-hydrolyzing) (EC 6.3.5.5). Genes: carA (SAMN05216275_107263, A0A1I3PZZ3)
  hydrogencarbonate + L-glutamine + 2 ATP + H2O = carbamoyl phosphate + L-glutamate + 2 ADP + phosphate + 2 H(+) [RHEA:18633]
  L-glutamine + H2O = L-glutamate + NH4(+) [RHEA:15889]
Step 1 of 1: carbamoyl-phosphate synthase (glutamine-hydrolyzing) (EC 6.3.5.5); carbamoyl-phosphate synthase (ammonia) (EC 6.3.4.16). Genes: carB (SAMN05216275_107264, A0A1I3Q033)
  hydrogencarbonate + L-glutamine + 2 ATP + H2O = carbamoyl phosphate + L-glutamate + 2 ADP + phosphate + 2 H(+) [RHEA:18633]
  hydrogencarbonate + NH4(+) + 2 ATP = carbamoyl phosphate + 2 ADP + phosphate + 2 H(+) [RHEA:18029]

Sub-pathway: L-arginine from L-ornithine and carbamoyl phosphate
Step 2 of 3: argininosuccinate synthase (EC 6.3.4.5). Genes: argG (SAMN05216275_105433, A0A1I3MBT7), argG (SAMN05216275_109178, A0A1I3RTX1)
  L-citrulline + L-aspartate + ATP = 2-(N(omega)-L-arginino)succinate + AMP + diphosphate + H(+) [RHEA:10932]
Step 3 of 3: argininosuccinate lyase (EC 4.3.2.1). Genes: argH (SAMN05216275_105434, A0A1I3MBX9)
  2-(N(omega)-L-arginino)succinate = fumarate + L-arginine [RHEA:24020]

Not placed at a step:
Other members. Genes: argR (SAMN05216275_105432, A0A1I3MBI7)
